Gut microbiome atlas model msp_1048: Pyruvate metabolism
Organism: unclassified Lachnoclostridium (metagenomic species pangenome msp_1048)
9 reactions.
The model file names no subsystems; reactions are grouped by the subsystem or pathway that their identifiers have in BiGG, VMH, KEGG or MetaCyc, so a group may be only a fragment of its pathway.

1. ATP:pyruvate,orthophosphate phosphotransferase (rxn00151), EC 2.7.9.1
   PPi + AMP + Phosphoenolpyruvate → ATP + Phosphate + Pyruvate + H+  (cytosol)

2. Acetyl-CoA:formate C-acetyltransferase (rxn00157), EC 2.3.1.54
   CoA + Pyruvate → Acetyl-CoA + Formate  (cytosol)

3. (S)-Malate:NADP+ oxidoreductase(oxaloacetate-decarboxylating) (rxn00159), EC 1.1.1.38, 1.1.1.39, 1.1.1.40, 4.1.1.3
   NAD + L-Malate ⇌ NADH + CO2 + Pyruvate  (cytosol)

4. (S)-Malate:NADP+ oxidoreductase(oxaloacetate-decarboxylating) (rxn00161), EC 1.1.1.38, 1.1.1.39, 1.1.1.40, 4.1.1.3
   NADP + L-Malate ⇌ NADPH + CO2 + Pyruvate  (cytosol)

5. (R)-Lactate:NAD+ oxidoreductase (rxn00500), EC 1.1.1.28
   NADH + Pyruvate + H+ → NAD + D-Lactate  (cytosol)

6. Oxaloacetate carboxy-lyase (rxn00162), EC 4.1.1.3
   Oxaloacetate + H+ → CO2 + Pyruvate  (cytosol)

7. Acetyl phosphate phosphohydrolase (rxn00227), EC 3.6.1.7
   H2O + Acetylphosphate → Phosphate + Acetate + 2 H+  (cytosol)

8. S-(2-Hydroxyacyl)glutathione hydrolase (rxn01274), EC 3.1.2.6
   H2O + (R)-S-Lactoylglutathione → GSH + H+ + D-Lactate  (cytosol)

9. NTP:pyruvate O2-phosphotransferase (rxn01667), EC 2.7.1.40
   Phosphoenolpyruvate + NDP → Pyruvate + NTP  (cytosol)